Protoheme biosynthesis in Ehrlichia minasensis

Class: Porphyrin-containing compound metabolism. Proteins placed by automatic annotation (unreviewed entries).

Sub-pathway: protoheme from protoporphyrin-IX
Step 1 of 1: protoporphyrin ferrochelatase (EC 4.98.1.1); coproporphyrin ferrochelatase (EC 4.99.1.9). Genes: hemH (DRF75_04415, A0A4Q6I3D5)
  heme b + 2 H(+) = protoporphyrin IX + Fe(2+) [RHEA:22584]
  Fe-coproporphyrin III + 2 H(+) = coproporphyrin III + Fe(2+) [RHEA:49572]
